(R)-noradrenaline biosynthesis in Rattus norvegicus

Class: Catecholamine biosynthesis. Proteins placed by automatic annotation (unreviewed entries).

Sub-pathway: (R)-noradrenaline from dopamine
Step 1 of 1: dopamine beta-monooxygenase (EC 1.14.17.1). Genes: Dbh (G3V9S4)
  dopamine + 2 L-ascorbate + O2 = (R)-noradrenaline + 2 monodehydro-L-ascorbate radical + H2O [RHEA:19117]
